glycine betaine biosynthesis III (plants)

Organism: Olea europaea var. sylvestris
Source: Oeuropaea_sylvestrisCyc enzyme list, placed on PMN pathways by enzyme name (computationally predicted pathway/genome database)

Reactions in order:
1. choline + dioxygen + 2 reduced ferredoxin [iron-sulfur] cluster + 2 H+ => betaine aldehyde hydrate + H2O + 2 oxidized ferredoxin [iron-sulfur] cluster (EC 1.14.15.7; RXN1F-357)
   enzyme: choline monooxygenase, encoded by Oeu005633.1, Oeu035450.1
2. betaine aldehyde hydrate <=> betaine aldehyde + H2O (RXN-6268; spontaneous)
3. betaine aldehyde + NAD+ + H2O => 2 H+ + glycine betaine + NADH (EC 1.2.1.8; BADH-RXN)
   enzyme: betaine aldehyde dehydrogenase, encoded by Oeu005688.1

Genes (3): Oeu005633.1, Oeu035450.1, Oeu005688.1

Identifier: PWY1F-353
Synonyms: glycine betaine biosynthesis
Pathway class: Betaine Biosynthesis
Linked pathways: choline -> choline biosynthesis I
Evidence in the reference record: computational

Summary (from the reference record of this pathway):
General background Glycine betaine (N,N,N-trimethylglycine) is a very efficient osmolyte found in a wide range of bacteria and plants, where it is accumulated at high cytoplasmic concentrations in response to osmotic stress, to act as an osmoprotectant. In addition to its osmoprotectant activity, glycine betaine is also a potent protectant against mutagenic compounds [PMID 12730887, 15802867] and radiation-induced damage [PMID 12841603]. Glycine betaine can either be taken up directly from the environment, or synthesized. A common biosynthesis pathway for glycine betaine is from choline, utilizing a two-step pathway with betaine aldehyde as intermediate. This pathway is conserved in bacteria and plants, but shows divergence in the enzymes involved. Gram-negative bacteria, Gram-positive bacteria and higher plants all use a betaine aldehyde dehydrogenase (EC 1.2.1.8) to catalyze the conversion of betaine aldehyde to glycine betaine. The choline-to-betaine aldehyde reaction, however, is divergent: Gram-negative bacteria such as E. coli, Pseudomonas aeruginosa, and Synorhizobium meliloti utilize a choline dehydrogenase (EC 1.1.99.1) (see glycine betaine biosynthesis I (Gram-negative bacteria)), Gram-positive bacteria, such as Bacillus subtilis, use an alcohol dehydrogenase (EC 1.1.1.1) (see glycine betaine biosynthesis II (Gram-positive bacteria)), while high plants use a choline monooxygenase (EC 1.14.15.7) (this pathway). Certain Gram-positive bacteria, such as Arthrobacter pascens and Arthrobacter globiformis, as well as the fungus Cylindrocarpon didymun, use yet another enzyme to catalyze this conversion: they use a soluble choline oxidase that catalyzes both steps (see choline degradation II). There exists at least one more variation for the synthesis of glycine betaine, which is found in several halotolerant bacteria. The pathway was found in Halorhodospira halochloris (previously known as Ectothiorhodospira halochloris) and several other organisms, which synthesize glycine betaine from glycine through a series of methylation reactions [PMID 10896953] (see glycine betaine biosynthesis IV (from glycine)). However, since methylation reactions are among the most energy-consuming processes in nature (the regeneration of one active methyl group of S-adenosylmethionine costs the cell 12 ATP equivalents), it is not surprising that this pathway is less common. About this pathway Glycine betain biosynthesis in plants differs from that in bacteria and animal. Plants convert choline to betaine aldehyde by the activity of choline monooxygenase, a Rieske type iron-sulfur-containing enzyme, whereas bacteria and animals catalyze this reaction utilizing either choline dehydrogenase or choline oxidase. The two enzymes of this pathway have been characterized in plants including spinach and sugar beet. Arabidopsis is generally considered a non-glycine betaine accumulating plant [PMID 12192001], yet data suggests the endogenous glycine betaine level can be induced by cold acclimation and water stress [PMID 11378169].
